One subsystem of 16bestgem Nannochloropsis gaditana, a genome-scale metabolic model of Microchloropsis gaditana: 3 reactions and 4 genes.

1. RXN-13883
   fungisterol + 2 a ferrocytochrome b5 + dioxygen + 2 H+ -> ergosta-5,7-dienol + 2 a ferricytochrome b5 + 2 H2O  (cytosol)
   Genes: (Naga_100461g3) or (Naga_100017g62)

2. RXN-20445
   3 dioxygen + 4α, 14α-dimethyl ergosta-8,25(27)-dienol + 3 a reduced [NADPH-hemoprotein reductase] -> 4α-methyl ergosta-8,14,25(27)-trienol + formate + 3 an oxidized [NADPH-hemoprotein reductase] + 4 H2O + H+  (cytosol)
   Genes: Naga_100403g3

3. RXN-20446
   4α-methyl ergosta-8,14,25(27)-trienol + NADPH + H+ -> 4α-methyl ergosta-8,25(27)-dienol + NADP+  (cytosol)
   Genes: Naga_100010g9

Genes: Naga_100461g3, Naga_100017g62, Naga_100403g3, Naga_100010g9

Subsystem: ergosterol biosynthesis II